1,4-dihydroxy-2-naphthoate biosynthesis in Corynebacterium variabile

Class: Quinol/quinone metabolism. Proteins placed by automatic annotation (unreviewed entries).

Sub-pathway: 1,4-dihydroxy-2-naphthoate from chorismate
Step 2 of 7: 2-succinyl-5-enolpyruvyl-6-hydroxy-3-cyclohexene-1-carboxylic-acid synthase (EC 2.2.1.9). Genes: menD (CVAR292_00314, A0A110BEW1)
  isochorismate + 2-oxoglutarate + H(+) = 5-enolpyruvoyl-6-hydroxy-2-succinyl-cyclohex-3-ene-1-carboxylate + CO2 [RHEA:25593]
Step 4 of 7: o-succinylbenzoate synthase (EC 4.2.1.113). Genes: menC (CVAR292_02560, A0A0X2NNY1)
  (1R,6R)-6-hydroxy-2-succinyl-cyclohexa-2,4-diene-1-carboxylate = 2-succinylbenzoate + H2O [RHEA:10196]
Step 6 of 7: 1,4-dihydroxy-2-naphthoyl-CoA synthase (EC 4.1.3.36). Genes: menB (CVAR292_02559, A0A0X2NR65)
  2-succinylbenzoyl-CoA + H(+) = 1,4-dihydroxy-2-naphthoyl-CoA + H2O [RHEA:26562]
